Cell cycle organisation > mitosis and meiosis > sister chromatid separation > cohesin establishment
Avicennia marina, MapMan bin assignment (PLAZA 5.0)

Identifier: 13.3.4.3
Parent bin: Cell cycle organisation > mitosis and meiosis > sister chromatid separation
Child terms with annotated genes: Cell cycle organisation > mitosis and meiosis > sister chromatid separation > cohesin establishment > cohesin cofactor (WAPL) (2); Cell cycle organisation > mitosis and meiosis > sister chromatid separation > cohesin establishment > cohesin cofactor (PDS5) (7); Cell cycle organisation > mitosis and meiosis > sister chromatid separation > cohesin establishment > N-acetyltransferase cohesin cofactor (CTF7) (1)

Cell cycle organisation > mitosis and meiosis > sister chromatid separation > cohesin establishment > cohesin cofactor (WAPL) (2):
- MSTRG.14684
- MSTRG.7307

Cell cycle organisation > mitosis and meiosis > sister chromatid separation > cohesin establishment > cohesin cofactor (PDS5) (7):
- MSTRG.11595
- MSTRG.13105
- MSTRG.16054
- MSTRG.22796
- MSTRG.26035
- MSTRG.4684
- MSTRG.9404

Cell cycle organisation > mitosis and meiosis > sister chromatid separation > cohesin establishment > N-acetyltransferase cohesin cofactor (CTF7) (1):
- MSTRG.5897
